AGORA2 Methanomassiliicoccus luminyensis B10: Beta-alanine metabolism
Organism: Methanomassiliicoccus luminyensis B10
4 reactions and 4 genes.
Reactions are grouped by the subsystem they have in other AGORA2 strains.

- 4-Aminobutanal + H2O + NAD+ => 4-Aminobutanoate + 2 H+ + NADH in the cytoplasm. Aminobutyraldehyde Dehydrogenase (EC 1.2.1.-, 1.2.1.19, 1.2.1.3), encoded by g.223963.CDS.2314 or g.223963.CDS.291.
- 4-Aminobutanal + H2O + NADP+ <=> 4-Aminobutanoate + 2 H+ + NADPH in the cytoplasm. 4-Aminobutyraldehyde:nad[c]+ oxidoreductase (EC 1.2.1.3), encoded by g.223963.CDS.2314.
- L-aspartate + H+ => beta-alanine + CO2 in the cytoplasm. Aspartate 1-Decarboxylase (EC 4.1.1.11, 4.1.1.15), encoded by g.223963.CDS.1372 or g.223963.CDS.1837.
- beta-Aminopropion aldehyde + H2O + NAD+ => beta-alanine + 2 H+ + NADH in the cytoplasm. Beta-Aminopropion Aldehyde:NAD+ Oxidoreductase, encoded by g.223963.CDS.2314.

Genes: g.223963.CDS.2314, g.223963.CDS.291, g.223963.CDS.1372, g.223963.CDS.1837